RFPL4A: predicted functional interactions
Reactome functional interaction network. Organism: Homo sapiens.

RFPL4A has a predicted functional interaction (classifier score) with RFPL4B (0.92).